One subsystem of AGORA2 Lachnospiraceae nov ERR2230113, a genome-scale metabolic model of Lachnospiraceae nov ERR2230113, version 2.01: 7 reactions and 10 genes.
Reactions are grouped by the subsystem they have in other AGORA2 strains.

1. N-acetyl-L,L-diaminopimelate deacetylase, EC 3.5.1.47
   H2O + N6-Acetyl-LL-2,6-diaminoheptanedioate ⇌ LL-2,6-Diaminoheptanedioate + Acetate  (cytoplasm)
   Genes: ERR2230113.contigs.RAST.CDS.2169 or ERR2230113.contigs.RAST.CDS.5900 or ERR2230113.contigs.RAST.CDS.312

2. L,L-diaminopimelate aminotransferase, EC 2.6.1.83
   LL-2,6-Diaminoheptanedioate + 2-Oxoglutarate ⇌ L-glutamate + H2O + H+ + 2,3,4,5-Tetrahydrodipicolinate  (cytoplasm)
   Genes: ERR2230113.contigs.RAST.CDS.1651

3. diaminopimelate epimerase, EC 5.1.1.7
   LL-2,6-Diaminoheptanedioate ⇌ meso-2,6-Diaminoheptanedioate  (cytoplasm)
   Genes: ERR2230113.contigs.RAST.CDS.1650 or ERR2230113.contigs.RAST.CDS.1646

4. diaminopimelate decarboxylase, EC 4.1.1.20
   meso-2,6-Diaminoheptanedioate + H+ → CO2 + L-lysine  (cytoplasm)
   Genes: ERR2230113.contigs.RAST.CDS.5663 or ERR2230113.contigs.RAST.CDS.2443

5. Lysine 2,3-aminomutase (EC 5.4.3.2)
   L-lysine ⇌ (3S)-3,6-Diaminohexanoate  (cytoplasm)
   Genes: ERR2230113.contigs.RAST.CDS.1310

6. lysine decarboxylase, EC 4.1.1.18
   H+ + L-lysine → 1,5-Diaminopentane + CO2  (cytoplasm)
   Genes: ERR2230113.contigs.RAST.CDS.1809

7. L-2-Amino-6-oxopimelate conversion to 2,3,4,5-Tetrahydrodipicolinate (spontaneous)
   L-2-Amino-6-oxopimelate → H2O + H+ + 2,3,4,5-Tetrahydrodipicolinate  (cytoplasm)

Genes: ERR2230113.contigs.RAST.CDS.1651, ERR2230113.contigs.RAST.CDS.2169, ERR2230113.contigs.RAST.CDS.5900, ERR2230113.contigs.RAST.CDS.312, ERR2230113.contigs.RAST.CDS.5663, ERR2230113.contigs.RAST.CDS.2443, ERR2230113.contigs.RAST.CDS.1650, ERR2230113.contigs.RAST.CDS.1646, ERR2230113.contigs.RAST.CDS.1310, ERR2230113.contigs.RAST.CDS.1809

Subsystem: Lysine metabolism